Pathway: Peptidoglycan biosynthesis - Scrofimicrobium appendicitidis
KEGG pathway sapp00550
Organism: Scrofimicrobium appendicitidis (Prokaryotes > Bacteria > Actinomycetota > Scrofimicrobium)
The steps and any description are KEGG's general ones. This genome's genes are matched to them by orthology.
Only part of this genome's gene assignments is listed here.
Class: Metabolism > Glycan biosynthesis and metabolism

## Reactions
* UDP-N-acetyl-alpha-D-glucosamine => UDP-N-acetyl-3-(1-carboxyvinyl)-D-glucosamine. Phosphoenolpyruvate + UDP-N-acetyl-alpha-D-glucosamine <=> UDP-N-acetyl-3-(1-carboxyvinyl)-D-glucosamine + Orthophosphate (R00660, EC 2.5.1.7). Catalysed by UDP-N-acetylglucosamine 1-carboxyvinyltransferase: murA (SAC06_03710).
* UDP-N-acetyl-3-(1-carboxyvinyl)-D-glucosamine => UDP-N-acetylmuramate. UDP-N-acetylmuramate + NAD+ <=> UDP-N-acetyl-3-(1-carboxyvinyl)-D-glucosamine + NADH + H+ (R03191, EC 1.3.1.98). Catalysed by UDP-N-acetylmuramate dehydrogenase: SAC06_08935.
* UDP-N-acetylmuramate => UDP-N-acetylmuramoyl-L-alanine. ATP + UDP-N-acetylmuramate + L-Alanine <=> ADP + Orthophosphate + UDP-N-acetylmuramoyl-L-alanine (R03193, EC 6.3.2.8). Catalysed by UDP-N-acetylmuramate--alanine ligase: murC (SAC06_06820).
* UDP-N-acetylmuramoyl-L-alanine => UDP-N-acetylmuramoyl-L-alanyl-D-glutamate. ATP + UDP-N-acetylmuramoyl-L-alanine + D-Glutamate <=> ADP + Orthophosphate + UDP-N-acetylmuramoyl-L-alanyl-D-glutamate (R02783, EC 6.3.2.9). Catalysed by UDP-N-acetylmuramoylalanine--D-glutamate ligase: murD (SAC06_06835).
* UDP-N-acetylmuramoyl-L-alanyl-gamma-D-glutamyl-L-lysine + D-Alanyl-D-alanine => UDPMurNAc(oyl-L-Ala-D-gamma-Glu-L-Lys-D-Ala-D-Ala). ATP + UDP-N-acetylmuramoyl-L-alanyl-gamma-D-glutamyl-L-lysine + D-Alanyl-D-alanine <=> ADP + Orthophosphate + UDPMurNAc(oyl-L-Ala-D-gamma-Glu-L-Lys-D-Ala-D-Ala) (R04573, EC 6.3.2.10). Catalysed by UDP-N-acetylmuramoyl-tripeptide--D-alanyl-D-alanine ligase: murF (SAC06_06845).
* UDPMurNAc(oyl-L-Ala-D-gamma-Glu-L-Lys-D-Ala-D-Ala) + di-trans,poly-cis-Undecaprenyl phosphate => MurAc(oyl-L-Ala-D-gamma-Glu-L-Lys-D-Ala-D-Ala)-diphospho-undecaprenol. UDPMurNAc(oyl-L-Ala-D-gamma-Glu-L-Lys-D-Ala-D-Ala) + di-trans,poly-cis-Undecaprenyl phosphate <=> UMP + MurAc(oyl-L-Ala-D-gamma-Glu-L-Lys-D-Ala-D-Ala)-diphospho-undecaprenol (R05629, EC 2.7.8.13). Catalysed by phospho-N-acetylmuramoyl-pentapeptide-transferase: mraY (SAC06_06840).
* MurAc(oyl-L-Ala-D-gamma-Glu-L-Lys-D-Ala-D-Ala)-diphospho-undecaprenol => Undecaprenyl-diphospho-N-acetylmuramoyl-(N-acetylglucosamine)-L-alanyl-gamma-D-glutamyl-L-lysyl-D-alanyl-D-alanine. MurAc(oyl-L-Ala-D-gamma-Glu-L-Lys-D-Ala-D-Ala)-diphospho-undecaprenol + UDP-N-acetyl-alpha-D-glucosamine <=> Undecaprenyl-diphospho-N-acetylmuramoyl-(N-acetylglucosamine)-L-alanyl-gamma-D-glutamyl-L-lysyl-D-alanyl-D-alanine + UDP (R05662, EC 2.4.1.227). Catalysed by UDP-N-acetylglucosamine--N-acetylmuramyl-(pentapeptide) pyrophosphoryl-undecaprenol N-acetylglucosamine transferase: murG (SAC06_06825).
* UDP-N-acetylmuramoyl-L-alanyl-gamma-D-glutamyl-meso-2,6-diaminopimelate + D-Alanyl-D-alanine => UDP-N-acetylmuramoyl-L-alanyl-D-glutamyl-6-carboxy-L-lysyl-D-alanyl-D-alanine. ATP + UDP-N-acetylmuramoyl-L-alanyl-gamma-D-glutamyl-meso-2,6-diaminopimelate + D-Alanyl-D-alanine <=> ADP + Orthophosphate + UDP-N-acetylmuramoyl-L-alanyl-D-glutamyl-6-carboxy-L-lysyl-D-alanyl-D-alanine (R04617, EC 6.3.2.10). Catalysed by UDP-N-acetylmuramoyl-tripeptide--D-alanyl-D-alanine ligase: murF.
* UDP-N-acetylmuramoyl-L-alanyl-D-glutamyl-6-carboxy-L-lysyl-D-alanyl-D-alanine + di-trans,poly-cis-Undecaprenyl phosphate => Undecaprenyl-diphospho-N-acetylmuramoyl-L-alanyl-D-glutamyl-meso-2,6-diaminopimeloyl-D-alanyl-D-alanine. UDP-N-acetylmuramoyl-L-alanyl-D-glutamyl-6-carboxy-L-lysyl-D-alanyl-D-alanine + di-trans,poly-cis-Undecaprenyl phosphate <=> UMP + Undecaprenyl-diphospho-N-acetylmuramoyl-L-alanyl-D-glutamyl-meso-2,6-diaminopimeloyl-D-alanyl-D-alanine (R05630, EC 2.7.8.13). Catalysed by phospho-N-acetylmuramoyl-pentapeptide-transferase: mraY.
* Undecaprenyl-diphospho-N-acetylmuramoyl-L-alanyl-D-glutamyl-meso-2,6-diaminopimeloyl-D-alanyl-D-alanine => Undecaprenyl-diphospho-N-acetylmuramoyl-(N-acetylglucosamine)-L-alanyl-D-glutamyl-meso-2,6-diaminopimeloyl-D-alanyl-D-alanine. Undecaprenyl-diphospho-N-acetylmuramoyl-L-alanyl-D-glutamyl-meso-2,6-diaminopimeloyl-D-alanyl-D-alanine + UDP-N-acetyl-alpha-D-glucosamine <=> Undecaprenyl-diphospho-N-acetylmuramoyl-(N-acetylglucosamine)-L-alanyl-D-glutamyl-meso-2,6-diaminopimeloyl-D-alanyl-D-alanine + UDP (R05032, EC 2.4.1.227). Catalysed by UDP-N-acetylglucosamine--N-acetylmuramyl-(pentapeptide) pyrophosphoryl-undecaprenol N-acetylglucosamine transferase: murG.
* UDP-N-acetyl-3-(1-carboxyvinyl)-D-glucosamine => UDP-N-acetylmuramate. UDP-N-acetylmuramate + NADP+ <=> UDP-N-acetyl-3-(1-carboxyvinyl)-D-glucosamine + NADPH + H+ (R03192, EC 1.3.1.98). Catalysed by UDP-N-acetylmuramate dehydrogenase: SAC06_08935.
